LPS core biosynthesis in Ramlibacter lithotrophicus

Class: Bacterial outer membrane biogenesis. Proteins placed by automatic annotation (unreviewed entries).

Member: lipid IVA 3-deoxy-D-manno-octulosonic acid transferase (EC 2.4.99.12). Genes: RAMLITH_25090 (A0A7X6DL68)
  lipid IVA (E. coli) + CMP-3-deoxy-beta-D-manno-octulosonate = alpha-Kdo-(2->6)-lipid IVA (E. coli) + CMP + H(+) [RHEA:28066]
